Organism: Nocardia macrotermitis. Proteins placed by automatic annotation (unreviewed entries).

Sub-pathway: ppGpp from GTP
Step 1 of 2: GTP diphosphokinase (EC 2.7.6.5). Genes: relA (NRB20_50160, A0A7K0D7Z2)
  GTP + ATP = guanosine 3'-diphosphate 5'-triphosphate + AMP [RHEA:22088]

Pathway: ppGpp biosynthesis (purine metabolism) in Nocardia macrotermitis.
